Naphthalene degradation - Sphingomonas sinipercae
KEGG pathway ssin00626
Organism: Sphingomonas sinipercae (Prokaryotes > Bacteria > Alphaproteobacteria > Sphingomonas)
Projected from a reference pathway through KEGG orthologs, so not all of it need apply to this organism.
Class: Metabolism > Xenobiotics biodegradation and metabolism

[Reactions]
* 1-Hydroxymethylnaphthalene => 1-Naphthaldehyde. 1-Hydroxymethylnaphthalene + NAD+ <=> 1-Naphthaldehyde + NADH + H+ (R06917, EC 1.1.1.1). Catalysed by S-(hydroxymethyl)glutathione dehydrogenase / alcohol dehydrogenase: G7078_07220.
* (2-Naphthyl)methanol => 2-Naphthaldehyde. (2-Naphthyl)methanol + NAD+ <=> 2-Naphthaldehyde + NADH + H+ (R06927, EC 1.1.1.1). Catalysed by S-(hydroxymethyl)glutathione dehydrogenase / alcohol dehydrogenase: G7078_07220.
